# Proteasome - Colossoma macropomum (tambaqui)
KEGG pathway cmao03050
Organism: Colossoma macropomum (tambaqui) (Eukaryotes > Animals > Fishes > Characiformes)
Projected from a reference pathway through KEGG orthologs, so not all of it need apply to this organism.
Class: Genetic Information Processing > Folding, sorting and degradation

The proteasome is a protein-destroying apparatus involved in many essential cellular functions, such as regulation of cell cycle, cell differentiation, signal transduction pathways, antigen processing for appropriate immune responses, stress signaling, inflammatory responses, and apoptosis. It is capable of degrading a variety of cellular proteins in a rapid and timely fashion and most substrate proteins are modified by ubiquitin before their degradation by the proteasome. The proteasome is a large protein complex consisting of a proteolytic core called the 20S particle and ancillary factors that regulate its activity in various ways. The most common form is the 26S proteasome containing one 20S core particle and two 19S regulatory particles that enable the proteasome to degrade ubiquitinated proteins by an ATP-dependent mechanism. Another form is the immunoproteasome containing two 11S regulatory particles, PA28 alpha and PA28 beta, which are induced by interferon gamma under the conditions of intensified immune response. Other regulatory particles include PA28 gamma and PA200. Although PA28 gamma also belongs to a family of activators of the 20S proteasome, it is localized within the nucleus and forms a homoheptamer. PA28 gamma has been implicated in the regulation of cell cycle progression and apoptosis. PA200 has been identified as a large nuclear protein that stimulates proteasomal hydrolysis of peptides.

Genes
- psma1 (118806568): 20S proteasome subunit alpha 6 [K02725; EC 3.4.25.1]
- psma2 (118798998): 20S proteasome subunit alpha 2 [K02726; EC 3.4.25.1]
- si:rp71-45k5.4 (118805541): 20S proteasome subunit alpha 2 [K02726; EC 3.4.25.1]
- psma3 (118823824): 20S proteasome subunit alpha 7 [K02727; EC 3.4.25.1]
- psma4 (118811954): 20S proteasome subunit alpha 3 [K02728; EC 3.4.25.1]
- psma5 (118799893): 20S proteasome subunit alpha 5 [K02729; EC 3.4.25.1]
- psma6l (118797836): 20S proteasome subunit alpha 1 [K02730; EC 3.4.25.1]
- psma6b (118815987): 20S proteasome subunit alpha 1 [K02730; EC 3.4.25.1]
- psma6a (118823956): 20S proteasome subunit alpha 1 [K02730; EC 3.4.25.1]
- psma8 (118815491): 20S proteasome subunit alpha 4 [K02731; EC 3.4.25.1]
- 118822503: 20S proteasome subunit alpha 4 [K02731; EC 3.4.25.1]
- psmb1 (118810132): 20S proteasome subunit beta 6 [K02732; EC 3.4.25.1]
- psmb2 (118805676): 20S proteasome subunit beta 4 [K02734; EC 3.4.25.1]
- psmb3 (118807733): 20S proteasome subunit beta 3 [K02735; EC 3.4.25.1]
- psmb4 (118805596): 20S proteasome subunit beta 7 [K02736; EC 3.4.25.1]
- psmb5 (118825842): 20S proteasome subunit beta 5 [K02737; EC 3.4.25.1]
- psmb12 (118805916): 20S proteasome subunit beta 1 [K02738; EC 3.4.25.1]
- psmb6 (118814892): 20S proteasome subunit beta 1 [K02738; EC 3.4.25.1]
- psmb10 (118801644): 20S proteasome subunit beta 2 [K02739; EC 3.4.25.1]
- psmb7 (118802618): 20S proteasome subunit beta 2 [K02739; EC 3.4.25.1]
- psmb13a (118805915): 20S proteasome subunit beta 2 [K02739; EC 3.4.25.1]
- psmb8a (118805917): 20S proteasome subunit beta 8 [K02740; EC 3.4.25.1]
- psmb9a (118805914): 20S proteasome subunit beta 9 [K02741; EC 3.4.25.1]
- psmd2 (118802269): 26S proteasome regulatory subunit N1 [K03028]
- psmd4a (118806048): 26S proteasome regulatory subunit N10 [K03029]
- psmd14 (118819354): 26S proteasome regulatory subunit N11 [K03030]
- psmd8 (118801425): 26S proteasome regulatory subunit N12 [K03031]
- psmd1 (118818594): 26S proteasome regulatory subunit N2 [K03032]
- psmd3 (118805215): 26S proteasome regulatory subunit N3 [K03033]
- psmd12 (118807926): 26S proteasome regulatory subunit N5 [K03035]
- psmd11b (118809453): 26S proteasome regulatory subunit N6 [K03036]
- psmd11a (118821413): 26S proteasome regulatory subunit N6 [K03036]
- psmd6 (118799778): 26S proteasome regulatory subunit N7 [K03037]
- psmd7 (118819131): 26S proteasome regulatory subunit N8 [K03038]
- psmd13 (118806496): 26S proteasome regulatory subunit N9 [K03039]
- 118819202: 26S proteasome regulatory subunit N9 [K03039]
- psmc2 (118812641): 26S proteasome regulatory subunit T1 [K03061]
- psmc1b (118815983): 26S proteasome regulatory subunit T2 [K03062]
- psmc1a (118824221): 26S proteasome regulatory subunit T2 [K03062]
- psmc4 (118798954): 26S proteasome regulatory subunit T3 [K03063]
- psmc6 (118815963): 26S proteasome regulatory subunit T4 [K03064]
- psmc3 (118817392): 26S proteasome regulatory subunit T5 [K03065]
- psmc5 (118809682): 26S proteasome regulatory subunit T6 [K03066]
- ifng1 (118812488): interferon gamma [K04687]
- adrm1 (118821994): 26S proteasome regulatory subunit N13 [K06691]
- psmd9 (118826907): 26S proteasome regulatory subunit N4 [K06693]
- psme1 (118801249): proteasome activator subunit 1 (PA28 alpha) [K06696]
- psme2 (118809118): proteasome activator subunit 2 (PA28 beta) [K06697]
- psme3 (118809467): proteasome activator subunit 3 (PA28 gamma) [K06698]
- psme4b (118809387): proteasome activator subunit 4 [K06699]
- psme4a (118816605): proteasome activator subunit 4 [K06699]
- psmf1 (118808705): proteasome inhibitor subunit 1 (PI31) [K06700]
- psmb11b (118821930): 20S proteasome subunit beta 11 [K11598; EC 3.4.25.1]
- psmb11a (118826254): 20S proteasome subunit beta 11 [K11598; EC 3.4.25.1]
- 118820218: proteasome maturation protein [K11599]
